Organism: Physcomitrium patens
Source: MapMan bin assignment (PLAZA 5.0)

Genes assigned to this bin (6):
LOC112289240 LOC112285799 LOC112278174 LOC112279514 LOC112280930 LOC112280019

MapMan bin: External stimuli response > pathogen > pattern-triggered immunity (PTI) network > bacterial elicitor response > FLS2-BAK1 flagellin receptor complex > co-receptor kinase component (BAK1)
Identifier: 26.9.1.1.1.2
Parent bin: External stimuli response > pathogen > pattern-triggered immunity (PTI) network > bacterial elicitor response > FLS2-BAK1 flagellin receptor complex
